TRNA-queuosine biosynthesis in Brachybacterium endophyticum

Class: tRNA modification. Proteins placed by automatic annotation (unreviewed entries).

Member: tRNA-guanosine(34) preQ1 transglycosylase (EC 2.4.2.29). Genes: tgt (DEO23_05535, A0A2U2RKX7)
  7-aminomethyl-7-carbaguanine + guanosine(34) in tRNA = 7-aminomethyl-7-carbaguanosine(34) in tRNA + guanine [RHEA:24104]
